# External stimuli response > toxic compounds > arsenic > arsenate reductase (ACR2)

Organism: Durio zibethinus
Source: MapMan bin assignment (PLAZA 5.0)

Genes assigned to this bin (1):
- Duzib106G1710

Identifier: 26.7.2.1
Parent bin: External stimuli response > toxic compounds > arsenic
